Organism: Neolewinella marina. Proteins placed by automatic annotation (unreviewed entries).

Member: UDP-glucose 4-epimerase (EC 5.1.3.2). Genes: galE (CGL56_02900, A0A2G0CJ60)
  UDP-alpha-D-glucose = UDP-alpha-D-galactose [RHEA:22168]

Pathway: galactose metabolism (carbohydrate metabolism) in Neolewinella marina.
